5-phospho-alpha-D-ribose 1-diphosphate biosynthesis in Sinobacterium caligoides

Class: Metabolic intermediate biosynthesis. Proteins placed by automatic annotation (unreviewed entries).

Sub-pathway: 5-phospho-alpha-D-ribose 1-diphosphate from D-ribose 5-phosphate (route I)
Step 1 of 1: ribose-phosphate diphosphokinase (EC 2.7.6.1). Genes: prs (EDC56_1332, A0A3N2E264)
  D-ribose 5-phosphate + ATP = 5-phospho-alpha-D-ribose 1-diphosphate + AMP + H(+) [RHEA:15609]
